Threonine and Lysine Metabolism in Streptococcus marmotae HTS5
Subsystem of EMBL GEMs Streptococcus marmotae HTS5, a genome-scale metabolic model of Streptococcus marmotae HTS5. It holds 13 reactions and 13 genes.
The model file names no subsystems; reactions are grouped by the subsystem or pathway that their identifiers have in BiGG, VMH, KEGG or MetaCyc, so a group may be only a fragment of its pathway.

1. Aspartate kinase (ASPK), EC 2.7.2.4
   L-Aspartate + ATP <-> 4-Phospho-L-aspartate + ADP  (cytosol)
   Genes: WP_067086598.1

2. Aspartate-semialdehyde dehydrogenase (ASAD), EC 1.2.1.11
   L-Aspartate 4-semialdehyde + NADP+ + Phosphate <-> 4-Phospho-L-aspartate + H+ + NADPH  (cytosol)
   Genes: WP_067089977.1

3. L-allo-threonine dehydrogenase (ATHRDHr), EC 1.1.1.381
   L-Allo-threonine + NADP+ <-> L-2-Amino-3-oxobutanoate + H+ + NADPH  (cytosol)
   Genes: WP_067088585.1 or WP_067090306.1

4. Homoserine dehydrogenase (NADPH) (HSDy), EC 1.1.1.3
   L-Homoserine + NADP+ <-> L-Aspartate 4-semialdehyde + H+ + NADPH  (cytosol)
   Genes: WP_067090401.1

5. Dihydrodipicolinate synthase (DHDPS)
   L-Aspartate 4-semialdehyde + Pyruvate -> 2,3-Dihydrodipicolinate + H+ + 2 H2O  (cytosol)
   Genes: WP_067087988.1 or WP_067089979.1

6. Dihydrodipicolinate reductase (NADPH) (DHDPRy), EC 1.3.1.26
   2,3-Dihydrodipicolinate + H+ + NADPH -> NADP+ + 2,3,4,5-Tetrahydrodipicolinate  (cytosol)
   Genes: WP_067089749.1

7. Tetrahydrodipicolinate succinylase (THDPS), EC 2.3.1.117
   H2O + Succinyl-CoA + 2,3,4,5-Tetrahydrodipicolinate -> CoA + N-Succinyl-2-L-amino-6-oxoheptanedioate  (cytosol)
   Genes: WP_067087176.1

8. Succinyldiaminopimelate transaminase (SDPTA), EC 2.6.1.17
   2-Oxoglutarate + N-Succinyl-LL-2,6-diaminoheptanedioate <-> L-Glutamate + N-Succinyl-2-L-amino-6-oxoheptanedioate  (cytosol)

9. Homoserine kinase (HSK), EC 2.7.1.39
   ATP + L-Homoserine -> ADP + H+ + O-Phospho-L-homoserine  (cytosol)
   Genes: WP_067090398.1

10. Threonine synthase (THRS), EC 4.2.3.1
   H2O + O-Phospho-L-homoserine -> Phosphate + L-Threonine  (cytosol)
   Genes: WP_067088035.1

11. Succinyl-diaminopimelate desuccinylase (SDPDS), EC 3.5.1.18
   H2O + N-Succinyl-LL-2,6-diaminoheptanedioate -> LL-2,6-Diaminoheptanedioate + Succinate  (cytosol)
   Genes: WP_067091020.1

12. Diaminopimelate epimerase (DAPE), EC 5.1.1.7
   LL-2,6-Diaminoheptanedioate <-> Meso-2,6-Diaminoheptanedioate  (cytosol)

13. Diaminopimelate decarboxylase (DAPDC), EC 4.1.1.20
   Meso-2,6-Diaminoheptanedioate + H+ -> CO2 + L-Lysine  (cytosol)
   Genes: WP_067086307.1